Nitrogen metabolism in Dorcoceras hygrometricum

Class: Energy metabolism. Proteins placed by automatic annotation (unreviewed entries).

Member: glutamate synthase (NADH) (EC 1.4.1.14). Genes: F511_23801 (A0A2Z7AZU9)
  2 L-glutamate + NAD(+) = L-glutamine + 2-oxoglutarate + NADH + H(+) [RHEA:13753]
Other members. Genes: F511_03431 (A0A2Z7DEC6)
